Organism: Malus domestica
Source: MapMan bin assignment (PLAZA 5.0)

Genes assigned to this bin (6):
MD17G1273000, MD17G1275500, MD17G1275600, MD17G1275700, MD17G1275800, MD17G1277400

MapMan bin: RNA processing > ribonuclease activities > RNA-dependent RNase P complex > component POP1
Identifier: 16.6.3.1
Parent bin: RNA processing > ribonuclease activities > RNA-dependent RNase P complex
